Cell cycle organisation > organelle division > mitochondrion and peroxisome division > PEX11-repression factor (FHA3)
Amborella trichopoda, MapMan bin assignment (PLAZA 5.0)

Identifier: 13.6.2.6
Parent bin: Cell cycle organisation > organelle division > mitochondrion and peroxisome division

Genes assigned to this bin (1):
- ATR0693G179
